TRNA-queuosine biosynthesis in Tepidimonas aquatica

Class: tRNA modification. Proteins placed by automatic annotation (unreviewed entries).

Member: preQ1 synthase (EC 1.7.1.13). Genes: queF (Taqua_00816, A0A554WQW8)
  7-aminomethyl-7-carbaguanine + 2 NADP(+) = 7-cyano-7-carbaguanine + 2 NADPH + 3 H(+) [RHEA:13409]
Member: tRNA-guanosine(34) preQ1 transglycosylase (EC 2.4.2.29). Genes: tgt (Taqua_00729, A0A554WRQ3)
  7-aminomethyl-7-carbaguanine + guanosine(34) in tRNA = 7-aminomethyl-7-carbaguanosine(34) in tRNA + guanine [RHEA:24104]
Member: S-adenosylmethionine:tRNA ribosyltransferase-isomerase (EC 2.4.99.17). Genes: queA (Taqua_00725, A0A554WRP6)
  7-aminomethyl-7-carbaguanosine(34) in tRNA + S-adenosyl-L-methionine = epoxyqueuosine(34) in tRNA + adenine + L-methionine + 2 H(+) [RHEA:32155]
Member: epoxyqueuosine reductase (EC 1.17.99.6). Genes: queG (Taqua_00336, A0A554WVK7)
  epoxyqueuosine(34) in tRNA + AH2 = queuosine(34) in tRNA + A + H2O [RHEA:32159]
